alpha-Linolenic acid metabolism in Mycobacteroides saopaulense
Subsystem of 1578165.6 (emmamglass/ProbioticsAndWomensHealth), a genome-scale metabolic model of Mycobacteroides saopaulense. It holds 6 reactions and 7 genes.
The model file names no subsystems; reactions are grouped by the subsystem or pathway that their identifiers have in BiGG, VMH, KEGG or MetaCyc, so a group may be only a fragment of its pathway.
Gene identifiers with a prefix, such as msao:MYCSP_15905, appear to be sequence matches in KEGG and can belong to other species.

1. rxn07689 (rxn07689_c), EC 2.3.1.16
   (+)-7-Isojasmonic acid CoA + Acetyl-CoA <=> 3-Oxo-OPC4-CoA + CoA  (cytosol)
   Genes: msao:MYCSP_15905 or msao:MYCSP_03840 or msao:MYCSP_04240 or msao:MYCSP_01660 or msao:MYCSP_08075

2. rxn07681 (rxn07681_c), EC 2.3.1.16
   OPC6-CoA + Acetyl-CoA <=> 3-Oxo-OPC8-CoA + CoA  (cytosol)
   Genes: msao:MYCSP_15905 or msao:MYCSP_03840 or msao:MYCSP_04240 or msao:MYCSP_01660 or msao:MYCSP_08075

3. rxn07685 (rxn07685_c), EC 2.3.1.16
   OPC4-CoA + Acetyl-CoA <=> 3-Oxo-OPC6-CoA + CoA  (cytosol)
   Genes: msao:MYCSP_15905 or msao:MYCSP_03840 or msao:MYCSP_04240 or msao:MYCSP_01660 or msao:MYCSP_08075

4. rxn07686 (rxn07686_c), EC 1.3.3.6
   FAD + OPC4-CoA <=> trans-2-Enoyl-OPC4-CoA + FADH2  (cytosol)
   Genes: cdo:CDOO_09020 or msao:MYCSP_16490

5. rxn07678 (rxn07678_c), EC 1.3.3.6
   OPC8-CoA + FAD <=> trans-2-Enoyl-OPC8-CoA + FADH2  (cytosol)
   Genes: cdo:CDOO_09020 or msao:MYCSP_16490

6. rxn07682 (rxn07682_c), EC 1.3.3.6
   FAD + OPC6-CoA <=> trans-2-Enoyl-OPC6-CoA + FADH2  (cytosol)
   Genes: cdo:CDOO_09020 or msao:MYCSP_16490